1-deoxy-D-xylulose 5-phosphate biosynthesis in Tanticharoenia sakaeratensis NBRC 103193

Class: Metabolic intermediate biosynthesis. Proteins placed by automatic annotation (unreviewed entries).

Sub-pathway: 1-deoxy-D-xylulose 5-phosphate from D-glyceraldehyde 3-phosphate and pyruvate
Step 1 of 1: 1-deoxy-D-xylulose-5-phosphate synthase (EC 2.2.1.7). Genes: dxs (Tasa_009_107, A0A0D6MI79)
  D-glyceraldehyde 3-phosphate + pyruvate + H(+) = 1-deoxy-D-xylulose 5-phosphate + CO2 [RHEA:12605]
